Gut microbiome atlas model msp_0511: Ubiquinone and other terpenoid-quinone biosynthesis
Organism: unclassified Muribaculaceae (metagenomic species pangenome msp_0511)
12 reactions.
The model file names no subsystems; reactions are grouped by the subsystem or pathway that their identifiers have in BiGG, VMH, KEGG or MetaCyc, so a group may be only a fragment of its pathway.

1. L-Tyrosine:2-oxoglutarate aminotransferase, EC 2.6.1.1, 2.6.1.1, 2.6.1.9, 2.6.1.5, 2.6.1.57, 2.6.1.9
   2-Oxoglutarate + L-Tyrosine <=> L-Glutamate + p-hydroxyphenylpyruvate  (cytosol)

2. Chorismate hydroxymutase, EC 5.4.4.2, 5.4.99.6
   Chorismate <=> Isochorismate  (cytosol)

3. 2-succinyl-5-enolpyruvyl-6-hydroxy-3-cyclohexene-1-carboxylate, EC 2.2.1.9
   2-Oxoglutarate + H+ + Isochorismate => CO2 + 2-Succinyl-5-enolpyruvyl-6-hydroxy-3-cyclohexene-1-carboxylate  (cytosol)

4. 2-succinyl-6-hydroxy-2,4-cyclohexadiene-1-carboxylate synthase, EC 4.2.99.20
   2-Succinyl-5-enolpyruvyl-6-hydroxy-3-cyclohexene-1-carboxylate => Pyruvate + SHCHC  (cytosol)

5. O-succinylbenzoate-CoA synthase, EC 4.2.1.-, 4.2.1.113
   SHCHC => H2O + Succinylbenzoate  (cytosol)

6. O-Succinylbenzoate:CoA ligase (AMP-forming), EC 6.2.1.26
   ATP + CoA + H+ + Succinylbenzoate => PPi + AMP + Succinylbenzoyl-CoA  (cytosol)

7. rxn05024, EC 4.1.3.36
   H+ + Succinylbenzoyl-CoA => H2O + 1,4-Dihydroxy-2-naphthoyl-CoA  (cytosol)

8. rxn05023, EC 3.1.2.-
   H2O + 1,4-Dihydroxy-2-naphthoyl-CoA => CoA + H+ + 1-4-Dihydroxy-2-naphthoate  (cytosol)

9. rxn04673, EC 2.5.1.-
   1-4-Dihydroxy-2-naphthoate + Phytyl diphosphate => CO2 + PPi + H+ + Demethylphylloquinone  (cytosol)

10. rxn04674, EC 2.1.1.-
   S-Adenosyl-L-methionine + Demethylphylloquinone => S-Adenosyl-homocysteine + H+ + Vitamin K1  (cytosol)

11. rxn03397, EC 2.1.1.-
   S-Adenosyl-L-methionine + 2-Octaprenyl-6-methoxy-1,4-benzoquinone => S-Adenosyl-homocysteine + H+ + 2-Octaprenyl-3-methyl-6-methoxy-1,4-benzoquinone  (cytosol)

12. s-adenosylmethione:2-demethylmenaquinol methyltransferase, EC 2.1.1.-
   S-Adenosyl-L-methionine + H+ + 2dmmq7 => S-Adenosyl-homocysteine + mql7  (cytosol)